Histidine biosynthesis in Kineothrix MB12-C1

Genome GCF_030863805.1 (Clostridia); 10 of 11 orthologous groups present.

- PrsA, Phosphoribosylpyrophosphate synthetase (COG0462; EC 2.7.6.1): RBB56_RS07530 (WP_306721766.1, 394 aa), RBB56_RS17935 (WP_306720307.1, 396 aa)
- HisG, ATP phosphoribosyltransferase (COG0040; EC 2.4.2.17): RBB56_RS00585 (WP_306720445.1, 222 aa)
- HisI2, Phosphoribosyl-ATP pyrophosphohydrolase (COG0140; EC 3.6.1.31): RBB56_RS00570 (WP_306720442.1, 431 aa)
- HisI1, Phosphoribosyl-AMP cyclohydrolase (COG0139; EC 3.5.4.19): RBB56_RS00570 (WP_306720442.1, 431 aa)
- HisA, Phosphoribosylformimino-5-aminoimidazole carboxamide ribonucleotide (ProFAR) isomerase (COG0106; EC 5.3.1.16): RBB56_RS02110 (WP_306720762.1, 260 aa)
- HisF, Imidazole glycerol-phosphate, synthase subunit (COG0107; EC 4.3.2.10): RBB56_RS00570 (WP_306720442.1, 431 aa), RBB56_RS17625 (WP_306720253.1, 253 aa)
- HisH, Imidazole glycerol-phosphate synthase, glutamine amidotransferase subunit (COG0118; EC 4.3.2.10): RBB56_RS17620 (WP_306720252.1, 206 aa)
- HisB2, Imidazole glycerol-phosphate dehydratase (COG0131; EC 4.2.1.19): RBB56_RS00575 (WP_306720443.1, 195 aa)
- HIS2, Histidinol phosphatase, PHP family (COG1387; EC 3.1.3.15): RBB56_RS01010 (WP_306720524.1, 272 aa), RBB56_RS01945 (WP_306720731.1, 267 aa), RBB56_RS14365 (WP_306719653.1, 264 aa)
- HisD, Histidinol dehydrogenase (COG0141; EC 1.1.1.23): RBB56_RS00580 (WP_306720444.1, 431 aa)
Not found in this genome: HisB1/GmhB (COG0241)
